One subsystem of EMBL GEMs Antarctobacter heliothermus DSM 11445, a genome-scale metabolic model of Antarctobacter heliothermus DSM 11445: 20 reactions and 7 genes.
The model file names no subsystems; reactions are grouped by the subsystem or pathway that their identifiers have in BiGG, VMH, KEGG or MetaCyc, so a group may be only a fragment of its pathway.

1. 3-methylbutanoic acid transport via diffusion (extracellular to periplasm)
   3-Methylbutanoic acid [extracellular space] <=> 3-Methylbutanoic acid [periplasm]
   Genes: WP_089277580.1 or WP_089278380.1

2. 3OXOADPt LPAREN ex RPAREN
   3-Oxoadipate [extracellular space] <=> 3-Oxoadipate [periplasm]

3. 4-hydroxybenzaldehyde transport via diffusion (extracellular to periplasm)
   4-Hydroxybenzaldehyde [extracellular space] <=> 4-Hydroxybenzaldehyde [periplasm]
   Genes: WP_089277580.1 or WP_089278380.1

4. Arsenate transporter (extracellular to periplasm)
   Arsenate [extracellular space] <=> Arsenate [periplasm]
   Genes: WP_089277580.1 or WP_089278380.1

5. Benzaldehyde transport via diffusion (Extra-organism to periplasm)
   Benzaldehyde [periplasm] <=> Benzaldehyde [extracellular space]
   Genes: WP_089277580.1 or WP_089278380.1

6. Catechol transport via diffusion  extracellular to periplasm
   Catechol [extracellular space] <=> Catechol [periplasm]

7. Fe-enterobactin transport via ton system (extracellular)
   Fe-enterobactin [extracellular space] + H+ [periplasm] => H+ [cytosol] + Fe-enterobactin [periplasm]

8. Ferulate transport via diffusion  extracellular to periplasm
   Ferulate [extracellular space] <=> Ferulate [periplasm]

9. Guanine transport via diffusion (extracellular to periplasm)
   Guanine [extracellular space] <=> Guanine [periplasm]
   Genes: WP_089277580.1 or WP_089278380.1

10. 4-hydroxyphenylacetate transport via diffusion (extracellular to periplasm)
   4-Hydroxyphenylacetate [extracellular space] <=> 4-Hydroxyphenylacetate [periplasm]
   Genes: WP_089279397.1

11. Isobutyrate transport via diffusion (extracellular to periplasm)
   Isobutyrate [extracellular space] <=> Isobutyrate [periplasm]
   Genes: WP_089277580.1 or WP_089278380.1

12. KDO(2)-lipid IV A transport via vector (periplasm to extracellular)
   KDO(2)-lipid IV(A) [periplasm] => KDO(2)-lipid IV(A) [extracellular space]

13. Oxalate:Formate antiporter (extracellular to periplasm)
   Oxalate [extracellular space] <=> Oxalate [periplasm]
   Genes: WP_089277580.1 or WP_089278380.1

14. Salmochelin S4 Fe III transport via ton system extracellular
   H+ [periplasm] + Salmochelin-S4-Fe-III [extracellular space] => H+ [cytosol] + Salmochelin-S4-Fe-III [periplasm]

15. Toluene  outer membrane porin transport
   Toluene [extracellular space] <=> Toluene [periplasm]
   Genes: WP_089277580.1 or WP_089278380.1

16. Vanillin transport via diffusion  extracellular to periplasm
   Vanillin [extracellular space] <=> Vanillin [periplasm]

17. Novobiocin transport via diffusion (extracellular to periplasm)
   Novobiocin [extracellular space] <=> Novobiocin [periplasm]
   Genes: none (spontaneous)

18. Novobiocin transport via TolC system
   H+ [periplasm] + Novobiocin [periplasm] => H+ [cytosol] + Novobiocin [extracellular space]
   Genes: (WP_089276045.1 and WP_089280325.1 and WP_089280466.1) or (WP_089279727.1 and WP_089280325.1 and WP_089280466.1)

19. Rifampin transport via diffusion (extracellular to periplasm)
   Rifampin [extracellular space] <=> Rifampin [periplasm]
   Genes: none (spontaneous)

20. Rifampin transport via TolC system
   H+ [periplasm] + Rifampin [periplasm] => H+ [cytosol] + Rifampin [extracellular space]
   Genes: (WP_089276045.1 and WP_089280325.1 and WP_089280466.1) or (WP_089279727.1 and WP_089280325.1 and WP_089280466.1)

Genes: WP_089277580.1, WP_089278380.1, WP_089279397.1, WP_089276045.1, WP_089280325.1, WP_089280466.1, WP_089279727.1

Subsystem: Transport, Outer Membrane